UDP-alpha-D-xylose biosynthesis in Rhynochetos jubatus

Class: Nucleotide-sugar biosynthesis. Proteins placed by automatic annotation (unreviewed entries).

Sub-pathway: UDP-alpha-D-xylose from UDP-alpha-D-glucuronate
Step 1 of 1: UDP-glucuronate decarboxylase (EC 4.1.1.35). Genes: Uxs1 (RHYJUB_R06755, A0A7K6S6K3)
  UDP-alpha-D-glucuronate + H(+) = UDP-alpha-D-xylose + CO2 [RHEA:23916]
